Pathway: Valine, leucine and isoleucine biosynthesis - Mariniflexile litorale
KEGG pathway mlil00290
Organism: Mariniflexile litorale (Prokaryotes > Bacteria > Bacteroidota > Mariniflexile)
Genes are placed on KEGG's reference pathway by orthology. The organism may not use every step.
Only part of this genome's gene assignments is listed here.
Class: Metabolism > Amino acid metabolism

## Valine/isoleucine biosynthesis, pyruvate => valine / 2-oxobutanoate => isoleucine (module M00019, complete in this genome)
(1) Pyruvate => (S)-2-Acetolactate. (S)-2-Acetolactate + CO2 <=> 2 Pyruvate (R00226, EC 2.2.1.6). Catalysed by acetolactate synthase I/II/III large subunit: ilvB (QLS71_004715), QLS71_016285; acetolactate synthase I/III small subunit: ilvN (QLS71_004720).
(2) (S)-2-Acetolactate <=> 3-Hydroxy-3-methyl-2-oxobutanoic acid (R05071, EC 1.1.1.86). Catalysed by ketol-acid reductoisomerase: ilvC (QLS71_004725).
(3) 3-Hydroxy-3-methyl-2-oxobutanoic acid <=> (R)-2,3-Dihydroxy-3-methylbutanoate. (R)-2,3-Dihydroxy-3-methylbutanoate + NADP+ <=> 3-Hydroxy-3-methyl-2-oxobutanoic acid + NADPH + H+ (R04440, EC 1.1.1.86). Catalysed by ketol-acid reductoisomerase: ilvC.
* Alternative to steps 2-3: (S)-2-Acetolactate => (R)-2,3-Dihydroxy-3-methylbutanoate. (R)-2,3-Dihydroxy-3-methylbutanoate + NADP+ <=> (S)-2-Acetolactate + NADPH + H+ (R04439, EC 1.1.1.86). Catalysed by ketol-acid reductoisomerase: ilvC.
(4) (R)-2,3-Dihydroxy-3-methylbutanoate => 3-Methyl-2-oxobutanoic acid. (R)-2,3-Dihydroxy-3-methylbutanoate <=> 3-Methyl-2-oxobutanoic acid + H2O (R04441, EC 4.2.1.9). Catalysed by dihydroxy-acid dehydratase: ilvD (QLS71_004710).
(5) 3-Methyl-2-oxobutanoic acid => L-Valine. L-Valine + 2-Oxoglutarate <=> 3-Methyl-2-oxobutanoic acid + L-Glutamate (R01214, EC 2.6.1.42). Catalysed by branched-chain amino acid aminotransferase: QLS71_011305, QLS71_018760.
(6) New starting compound: 2-Oxobutanoate => (S)-2-Aceto-2-hydroxybutanoate. Pyruvate + 2-Oxobutanoate <=> (S)-2-Aceto-2-hydroxybutanoate + CO2 (R08648, EC 2.2.1.6). Catalysed by acetolactate synthase I/II/III large subunit: ilvB, QLS71_016285; acetolactate synthase I/III small subunit: ilvN.
(7) (S)-2-Aceto-2-hydroxybutanoate <=> (R)-3-Hydroxy-3-methyl-2-oxopentanoate (R05069, EC 1.1.1.86). Catalysed by ketol-acid reductoisomerase: ilvC.
(8) (R)-3-Hydroxy-3-methyl-2-oxopentanoate <=> (R)-2,3-Dihydroxy-3-methylpentanoate. (R)-2,3-Dihydroxy-3-methylpentanoate + NADP+ <=> (R)-3-Hydroxy-3-methyl-2-oxopentanoate + NADPH + H+ (R05068, EC 1.1.1.86). Catalysed by ketol-acid reductoisomerase: ilvC.
(9) (R)-2,3-Dihydroxy-3-methylpentanoate => (S)-3-Methyl-2-oxopentanoic acid. (R)-2,3-Dihydroxy-3-methylpentanoate <=> (S)-3-Methyl-2-oxopentanoic acid + H2O (R05070, EC 4.2.1.9). Catalysed by dihydroxy-acid dehydratase: ilvD.
(10) (S)-3-Methyl-2-oxopentanoic acid => L-Isoleucine. L-Isoleucine + 2-Oxoglutarate <=> (S)-3-Methyl-2-oxopentanoic acid + L-Glutamate (R02199, EC 2.6.1.42). Catalysed by branched-chain amino acid aminotransferase: QLS71_011305, QLS71_018760.

## Isoleucine biosynthesis, pyruvate => 2-oxobutanoate (module M00535, complete in this genome)
(1) Pyruvate => (R)-2-Methylmalate. Acetyl-CoA + Pyruvate + H2O <=> (R)-2-Methylmalate + CoA (R07399, EC 2.3.3.21). Catalysed by (R)-citramalate synthase: QLS71_016500.
(2) (R)-2-Methylmalate => 2-Methylmaleate. (R)-2-Methylmalate <=> 2-Methylmaleate + H2O (R03896, EC 4.2.1.35). Catalysed by 3-isopropylmalate/(R)-2-methylmalate dehydratase large subunit: leuC (QLS71_016510); 3-isopropylmalate/(R)-2-methylmalate dehydratase small subunit: leuD (QLS71_016505).
(3) 2-Methylmaleate => D-erythro-3-Methylmalate. 2-Methylmaleate + H2O <=> D-erythro-3-Methylmalate (R03898, EC 4.2.1.35). Catalysed by 3-isopropylmalate/(R)-2-methylmalate dehydratase large subunit: leuC; 3-isopropylmalate/(R)-2-methylmalate dehydratase small subunit: leuD.
(4) D-erythro-3-Methylmalate => 2-Oxobutanoate. 2-Oxobutanoate + CO2 + NADH + H+ <=> D-erythro-3-Methylmalate + NAD+ (R00994, EC 1.1.1.85). Catalysed by 3-isopropylmalate dehydrogenase: leuB (QLS71_004590), leuB (QLS71_016495).

## Leucine biosynthesis, 2-oxoisovalerate => 2-oxoisocaproate (module M00432, complete in this genome)
(1) 3-Methyl-2-oxobutanoic acid + Acetyl-CoA => alpha-Isopropylmalate. alpha-Isopropylmalate + CoA <=> Acetyl-CoA + 3-Methyl-2-oxobutanoic acid + H2O (R01213, EC 2.3.3.13). Catalysed by 2-isopropylmalate synthase: QLS71_004585.
(2) alpha-Isopropylmalate <=> (2R,3S)-3-Isopropylmalate. alpha-Isopropylmalate <=> 2-Isopropylmaleate + H2O (R03968, EC 4.2.1.33). Catalysed by 3-isopropylmalate/(R)-2-methylmalate dehydratase large subunit: leuC; 3-isopropylmalate/(R)-2-methylmalate dehydratase small subunit: leuD. Then: (2R,3S)-3-Isopropylmalate <=> 2-Isopropylmaleate + H2O (R04001, EC 4.2.1.33). Catalysed by 3-isopropylmalate/(R)-2-methylmalate dehydratase large subunit: leuC; 3-isopropylmalate/(R)-2-methylmalate dehydratase small subunit: leuD.
(3) (2R,3S)-3-Isopropylmalate => 4-Methyl-2-oxopentanoate. (2R,3S)-3-Isopropylmalate + NAD+ <=> (2S)-2-Isopropyl-3-oxosuccinate + NADH + H+ (R04426, EC 1.1.1.85). Catalysed by 3-isopropylmalate dehydrogenase: leuB. Then: 4-Methyl-2-oxopentanoate + CO2 <=> (2S)-2-Isopropyl-3-oxosuccinate (R01652). Non-enzymatic.

## Further reactions
* L-Threonine => 2-Oxobutanoate. L-Threonine <=> 2-Oxobutanoate + Ammonia (R00996, EC 4.3.1.19). Catalysed by threonine dehydratase: ilvA (QLS71_004730).
* L-Leucine <=> 4-Methyl-2-oxopentanoate. L-Leucine + 2-Oxoglutarate <=> 4-Methyl-2-oxopentanoate + L-Glutamate (R01090, EC 2.6.1.42). Catalysed by branched-chain amino acid aminotransferase: QLS71_011305, QLS71_018760.

## Modules complete in this genome
* Valine/isoleucine biosynthesis, pyruvate => valine / 2-oxobutanoate => isoleucine (M00019)
* Isoleucine biosynthesis, pyruvate => 2-oxobutanoate (M00535)
* Isoleucine biosynthesis, threonine => 2-oxobutanoate => isoleucine (M00570)
* Leucine biosynthesis, 2-oxoisovalerate => 2-oxoisocaproate (M00432)
